Organism: Homo sapiens

Components:
1. GABARAP (Gamma-aminobutyric acid receptor-associated protein, UniProt O95166)
2. GABARAPL1 (Gamma-aminobutyric acid receptor-associated protein-like 1, UniProt Q9H0R8)

hu.MAP: huMAP3_01118.1
Evidence: machine learning method evidence used in automatic assertion (ECO:0008004)

Complex: Predicted complex GABARAP-GABARAPL1
Complex Portal accession: CPX-24651